S-adenosyl-L-methionine biosynthesis in Actinacidiphila yanglinensis

Class: Amino-acid biosynthesis. Proteins placed by automatic annotation (unreviewed entries).

Sub-pathway: S-adenosyl-L-methionine from L-methionine
Step 1 of 1: methionine adenosyltransferase (EC 2.5.1.6). Genes: metK (SAMN05216223_109163, A0A1H6CMZ3)
  L-methionine + ATP + H2O = S-adenosyl-L-methionine + phosphate + diphosphate [RHEA:21080]
